Organism: Setaria viridis
Source: MapMan bin assignment (PLAZA 5.0)

Genes assigned to this bin (1):
- LOC117842341 (gamma-tubulin complex component 3)

MapMan bin: Cytoskeleton organisation > microtubular network > microtubule Tubulin heterodimer formation > gamma-Tubulin Ring Complex (gamma-TuRC) > component GCP3
Identifier: 20.1.2.1.3
Parent bin: Cytoskeleton organisation > microtubular network > microtubule Tubulin heterodimer formation > gamma-Tubulin Ring Complex (gamma-TuRC)
